D-Amino acid metabolism - Pseudomonas allii To-1
KEGG pathway pdal00470
Organism: Pseudomonas allii To-1 (Prokaryotes > Bacteria > other Gammaproteobacteria > Pseudomonadales)
Genes are placed on KEGG's reference pathway by orthology. The organism may not use every step.
Only part of this genome's gene assignments is listed here.
Class: Metabolism > Metabolism of other amino acids

## Reactions
LL-2,6-Diaminoheptanedioate <=> meso-2,6-Diaminoheptanedioate (R02735, EC 5.1.1.7). Catalysed by diaminopimelate epimerase: dapF_2 (PALTO1_57350).
